Cell cycle organisation > cell cycle control > cyclin-dependent regulation > cyclin activities > cyclin (CYCB)
Eragrostis curvula, MapMan bin assignment (PLAZA 5.0)

Identifier: 13.1.1.1.2
Parent bin: Cell cycle organisation > cell cycle control > cyclin-dependent regulation > cyclin activities

Genes assigned to this bin (10):
EJB05_16622, EJB05_40893, EJB05_56426, EJB05_15632, EJB05_16575, EJB05_36180, EJB05_32427, EJB05_38382, EJB05_51262, EJB05_38383
